Zymoseptoria_brevis_gca_000966595.ASM96659v1-M-810.5470989025257 (icakin/zt-temperature-prothioconazole): Pantothenate and CoA biosynthesis
Organism: Zymoseptoria brevis
9 reactions and 8 genes.
The model file names no subsystems; reactions are grouped by the subsystem or pathway that their identifiers have in BiGG, VMH, KEGG or MetaCyc, so a group may be only a fragment of its pathway.

reaction | equation | compartment | EC | gene rule | PMID
UF00062_C: (R)-Pantoate:NADP+ 2-oxidoreductase (1.1.1.169) | 2-dehydropantoate + H+ + NADPH(4-) => NADP(3-) + (R)-pantoate | cytosol | 1.1.1.169 | KJX99516 | -
UF00853_M: 5.10-Methylenetetrahydrofolate:3-methyl-2-oxobutanoate hydroxymethyltransferase (2.1.2.11) | 3-methyl-2-oxobutanoate + water + (6R)-5,10-methylenetetrahydrofolate(2-) => 2-dehydropantoate + (6S)-5,6,7,8-tetrahydrofolate | mitochondrion | 2.1.2.11 | KJX96864 | -
UF00868_C: pyruvate:pyruvate acetaldehydetransferase (decarboxylating) (2.2.1.6) | 2 pyruvate + 2 H+ => (S)-2-acetolactate + carbon dioxide | cytosol | 2.2.1.6 | KJX94481 | -
UF00868_M: pyruvate:pyruvate acetaldehydetransferase (decarboxylating) (2.2.1.6) | 2 pyruvate + 2 H+ => (S)-2-acetolactate + carbon dioxide | mitochondrion | 2.2.1.6 | KJX94481 | -
UF01331_C: ATP:pantothenate 4'-phosphotransferase (2.7.1.33) | ATP(4-) + (R)-pantothenate => (R)-4'-phosphonatopantothenate(3-) + ADP(3-) + H+ | cytosol | 2.7.1.33 | KJX94418 | -
UF02368_C: (R)-4'-phosphopantothenate:L-cysteine ligase (ATP-utilizing) (6.3.2.51) | (R)-4'-phosphonatopantothenate(3-) + ATP(4-) + L-cysteine zwitterion => N-[(R)-4-phosphonatopantothenoyl]-L-cysteinate(3-) + AMP(2-) + H+ + diphosphate(3-) | cytosol | 6.3.2.51 | KJX99265 | -
UF01895_C: N-[(R)-4'-Phosphopantothenoyl]-L-cysteine carboxy-lyase (4.1.1.36) | N-[(R)-4-phosphonatopantothenoyl]-L-cysteinate(3-) + H+ => carbon dioxide + D-pantetheine 4'-phosphate(2-) | cytosol | 4.1.1.36 | KJX95977 | -
UF01475_C: ATP:pantetheine-4'-phosphate adenylyltransferase (2.7.7.3) | ATP(4-) + H+ + D-pantetheine 4'-phosphate(2-) => 3'-dephospho-CoA(2-) + diphosphate(3-) | cytosol | 2.7.7.3 | KJX95596 | -
UF01321_C: ATP:dephospho-CoA 3'-phosphotransferase (2.7.1.24) | ATP(4-) + 3'-dephospho-CoA(2-) => ADP(3-) + coenzyme A(4-) + H+ | cytosol | 2.7.1.24 | KJX96269 | -

Genes: KJX99516, KJX96864, KJX94481, KJX96269, KJX94418, KJX95596, KJX95977, KJX99265